Organism: Sphingobacterium haloxyli. Proteins placed by automatic annotation (unreviewed entries).

Sub-pathway: L-homocysteine from O-succinyl-L-homoserine
Step 1 of 1. Genes: metZ (C5745_01680, A0A2S9J9E9)
  O-succinyl-L-homoserine + hydrogen sulfide = L-homocysteine + succinate [RHEA:27826]

Sub-pathway: L-homoserine from L-aspartate
Step 1 of 3: aspartate kinase (EC 2.7.2.4). Genes: C5745_08875 (A0A2S9J3S6), C5745_07110 (A0A2S9J657)
  L-aspartate + ATP = 4-phospho-L-aspartate + ADP [RHEA:23776]
Step 1 of 3: aspartate kinase (EC 2.7.2.4); homoserine dehydrogenase (EC 1.1.1.3). Genes: C5745_08675 (A0A2S9J5E5)
  L-aspartate + ATP = 4-phospho-L-aspartate + ADP [RHEA:23776]
  L-homoserine + NAD(+) = L-aspartate 4-semialdehyde + NADH + H(+) [RHEA:15757]
  L-homoserine + NADP(+) = L-aspartate 4-semialdehyde + NADPH + H(+) [RHEA:15761]
Step 2 of 3: aspartate-semialdehyde dehydrogenase (EC 1.2.1.11). Genes: asd (C5745_03035, A0A2S9J803)
  L-aspartate 4-semialdehyde + phosphate + NADP(+) = 4-phospho-L-aspartate + NADPH + H(+) [RHEA:24284]
Step 3 of 3: homoserine dehydrogenase (EC 1.1.1.3). Genes: C5745_19180 (A0A2S9IVN4)
  L-homoserine + NADP(+) = L-aspartate 4-semialdehyde + NADPH + H(+) [RHEA:15761]

Sub-pathway: L-methionine from L-homocysteine (MetE route)
Step 1 of 1: 5-methyltetrahydropteroyltriglutamate--homocysteine S-methyltransferase (EC 2.1.1.14). Genes: metE (C5745_12925, A0A2S9J2I4)
  5-methyltetrahydropteroyltri-L-glutamate + L-homocysteine = tetrahydropteroyltri-L-glutamate + L-methionine [RHEA:21196]

Sub-pathway: O-acetyl-L-homoserine from L-homoserine
Step 1 of 1: homoserine O-acetyltransferase (EC 2.3.1.31). Genes: metAA (C5745_05380, A0A2S9J788)
  L-homoserine + acetyl-CoA = O-acetyl-L-homoserine + CoA [RHEA:13701]

Pathway: L-methionine biosynthesis via de novo pathway (amino-acid biosynthesis) in Sphingobacterium haloxyli.
